# Predicted complex ADAM30-MUSK-ST8SIA3-SUSD2
Organism: Homo sapiens
Complex Portal accession: CPX-24728

Components:
- MUSK (Muscle, skeletal receptor tyrosine-protein kinase, UniProt O15146)
- ST8SIA3 (Alpha-N-acetylneuraminate alpha-2,8-sialyltransferase ST8SIA3, UniProt O43173)
- SUSD2 (Sushi domain-containing protein 2, UniProt Q9UGT4)
- ADAM30 (Disintegrin and metalloproteinase domain-containing protein 30, UniProt Q9UKF2)

hu.MAP: huMAP3_10827.1
Evidence: machine learning method evidence used in automatic assertion (ECO:0008004)